A KEGG organism pathway
Organism: Roseateles depolymerans (Prokaryotes > Bacteria > Betaproteobacteria > Roseateles)
Genes are placed on KEGG's reference pathway by orthology. The organism may not use every step.

Reactions
Propanoyl-CoA <=> Propenoyl-CoA. Electron-transferring flavoprotein + Propanoyl-CoA <=> Reduced electron-transferring flavoprotein + Propenoyl-CoA (R04432, EC 1.3.8.1). Catalysed by butyryl-CoA dehydrogenase: RD2015_831.
Propenoyl-CoA <=> 3-Hydroxypropionyl-CoA. 3-Hydroxypropionyl-CoA <=> Propenoyl-CoA + H2O (R03045, EC 4.2.1.17). Catalysed by enoyl-CoA hydratase: RD2015_4068.
3-Oxopropanoate => Acetyl-CoA. 3-Oxopropanoate + CoA + NAD+ <=> Acetyl-CoA + CO2 + NADH + H+ (R00705, EC 1.2.1.18, 1.2.1.27). Catalysed by malonate-semialdehyde dehydrogenase (acetylating) / methylmalonate-semialdehyde dehydrogenase: RD2015_209.
3-Oxopropanoate => Acetyl-CoA. 3-Oxopropanoate + CoA + NADP+ <=> Acetyl-CoA + CO2 + NADPH + H+ (R00706, EC 1.2.1.18). Catalysed by malonate-semialdehyde dehydrogenase (acetylating) / methylmalonate-semialdehyde dehydrogenase: RD2015_209.
3-Oxopropanoate <=> beta-Alanine. L-Alanine + 3-Oxopropanoate <=> Pyruvate + beta-Alanine (R00907, EC 2.6.1.18). Catalysed by beta-alanine--pyruvate transaminase: RD2015_2860.
beta-Alanine => Pantothenate. ATP + (R)-Pantoate + beta-Alanine <=> AMP + Diphosphate + Pantothenate (R02473, EC 6.3.2.1). Catalysed by pantoate--beta-alanine ligase: RD2015_156.
3-Ureidopropionate <=> beta-Alanine. 3-Ureidopropionate + H2O <=> beta-Alanine + CO2 + Ammonia (R00905, EC 3.5.1.6). Catalysed by beta-ureidopropionase / N-carbamoyl-L-amino-acid hydrolase: RD2015_1320.

The pathway described above: beta-Alanine metabolism - Roseateles depolymerans
KEGG pathway rdp00410
Class: Metabolism > Metabolism of other amino acids
